# Vesicle trafficking > endocytic trafficking > Retromer-mediated protein recycling > BLOC-1 regulatory complex > component BLOS1

Organism: Aquilegia oxysepala
Source: MapMan bin assignment (PLAZA 5.0)

Genes assigned to this bin (1):
- Aqoxy4G02143

Identifier: 22.4.2.4.1
Parent bin: Vesicle trafficking > endocytic trafficking > Retromer-mediated protein recycling > BLOC-1 regulatory complex
